A KEGG organism pathway
Organism: Flavobacterium magnum (Prokaryotes > Bacteria > Bacteroidota > Flavobacterium)
Genes are placed on KEGG's reference pathway by orthology. The organism may not use every step.
Only part of this genome's gene assignments is listed here.

Genes
  rpoB (HYN48_06345): DNA-directed RNA polymerase subunit beta [K03043; EC 2.7.7.6]
  rpoC (HYN48_06340): DNA-directed RNA polymerase subunit beta' [K03046; EC 2.7.7.6]

The pathway described above: RNA polymerase - Flavobacterium magnum
KEGG pathway fmg03020
Class: Genetic Information Processing > Transcription
